MapMan bin: Protein homeostasis > ubiquitin-proteasome system > ubiquitin-fold protein deconjugation > ubiquitin deconjugation > UBP deubiquitinase activities > deubiquitinase (UBP27)
Species: Trifolium pratense
Database: MapMan bin assignment (PLAZA 5.0)
Identifier: 19.2.3.1.1.12
Parent bin: Protein homeostasis > ubiquitin-proteasome system > ubiquitin-fold protein deconjugation > ubiquitin deconjugation > UBP deubiquitinase activities

Genes assigned to this bin (1):
- TPR.G2184
